Alternate Carbon Metabolism in Photobacterium gaetbulicola Gung47
Subsystem of EMBL GEMs Photobacterium gaetbulicola Gung47, a genome-scale metabolic model of Photobacterium gaetbulicola Gung47. It holds 111 reactions and 114 genes.
The model file names no subsystems; reactions are grouped by the subsystem or pathway that their identifiers have in BiGG, VMH, KEGG or MetaCyc, so a group may be only a fragment of its pathway.

1. 3-hydroxycinnamate hydroxylase (3HCINNMH), EC 1.14.13.127
   3-hydroxycinnamic acid + H+ + Nicotinamide adenine dinucleotide - reduced + O2 -> 2,3-dihydroxicinnamic acid + H2O + Nicotinamide adenine dinucleotide  (cytosol)

2. 2,3-dihydroxycinnamate 1,2-dioxygenase (DHCINDO), EC 1.13.11.16
   2,3-dihydroxicinnamic acid + O2 -> H+ + 2-hydroxy-6-ketononatrienedioate  (cytosol)

3. 2-hydroxy-6-ketononotrienedioate hydrolase (HKNTDH), EC 3.7.1.14
   H2O + 2-hydroxy-6-ketononatrienedioate -> Fumarate + H+ + 2-Oxopent-4-enoate  (cytosol)
   Genes: WP_044621109.1

4. 2-oxopent-4-enoate hydratase (OP4ENH), EC 4.2.1.80
   H2O + 2-Oxopent-4-enoate -> 4-Hydroxy-2-oxopentanoate  (cytosol)
   Genes: WP_044621759.1

5. Arabinose-5-phosphate isomerase (A5PISO), EC 5.3.1.13
   D-Ribulose 5-phosphate <-> D-Arabinose 5-phosphate  (cytosol)
   Genes: WP_039464668.1

6. Alpha-amylase (AAMYL)
   1,4-alpha-D-glucan -> Maltohexaose  (cytosol)

7. Amylomaltase (maltohexaose) (AMALT4), EC 2.4.1.25
   Maltose + Maltohexaose -> D-Glucose + Maltoheptaose  (cytosol)
   Genes: WP_044621237.1

8. Maltodextrin glucosidase (maltoheptaose) (MLTG5), EC 3.2.1.20
   H2O + Maltoheptaose -> D-Glucose + Maltohexaose  (cytosol)
   Genes: WP_044621839.1 or WP_044624520.1

9. Maltodextrin glucosidase (maltohexaose) (MLTG4), EC 3.2.1.20
   H2O + Maltohexaose -> D-Glucose + Maltopentaose  (cytosol)
   Genes: WP_044621839.1 or WP_044624520.1

10. Amylomaltase (maltopentaose) (AMALT3), EC 2.4.1.25
   Maltose + Maltopentaose -> D-Glucose + Maltohexaose  (cytosol)
   Genes: WP_044621237.1

11. Maltodextrin phosphorylase (maltohexaose) (MLTP2), EC 2.4.1.1
   Maltohexaose + Phosphate <-> D-Glucose 1-phosphate + Maltopentaose  (cytosol)
   Genes: WP_044621238.1

12. Maltodextrin phosphorylase (maltopentaose) (MLTP1), EC 2.4.1.1
   Maltopentaose + Phosphate <-> D-Glucose 1-phosphate + Maltotetraose  (cytosol)
   Genes: WP_044621238.1

13. Maltodextrin phosphorylase (maltoheptaose) (MLTP3), EC 2.4.1.1
   Maltoheptaose + Phosphate <-> D-Glucose 1-phosphate + Maltohexaose  (cytosol)
   Genes: WP_044621238.1

14. Phosphoglucomutase (PGMT), EC 5.4.2.5
   D-Glucose 1-phosphate <-> D-Glucose 6-phosphate  (cytosol)
   Genes: WP_044621725.1 or WP_044622783.1 or WP_044623206.1 or WP_044624244.1

15. UDPglucose--hexose-1-phosphate uridylyltransferase (UGLT), EC 2.7.7.12
   Alpha-D-Galactose 1-phosphate + UDPglucose <-> D-Glucose 1-phosphate + UDPgalactose  (cytosol)
   Genes: WP_039461627.1

16. UDPglucose 4-epimerase (UDPG4E), EC 5.1.3.2
   UDPglucose <-> UDPgalactose  (cytosol)
   Genes: WP_044621108.1 or WP_044623596.1 or WP_082060446.1

17. Amylomaltase (maltotetraose) (AMALT2), EC 2.4.1.25
   Maltose + Maltotetraose -> D-Glucose + Maltopentaose  (cytosol)
   Genes: WP_044621237.1

18. Maltodextrin glucosidase (maltopentaose) (MLTG3), EC 3.2.1.74
   H2O + Maltopentaose -> D-Glucose + Maltotetraose  (cytosol)
   Genes: WP_044621839.1 or WP_044624520.1

19. Maltodextrin glucosidase (maltotetraose) (MLTG2)
   H2O + Maltotetraose -> D-Glucose + Maltotriose  (cytosol)
   Genes: WP_044621839.1 or WP_044624520.1

20. Amylomaltase (maltotriose) (AMALT1), EC 2.4.1.25
   Maltose + Maltotriose -> D-Glucose + Maltotetraose  (cytosol)
   Genes: WP_044621237.1

21. Maltodextrin glucosidase (maltotriose) (MLTG1), EC 3.2.1.20
   H2O + Maltotriose -> D-Glucose + Maltose  (cytosol)
   Genes: WP_044621839.1 or WP_044624520.1

22. Maltose trehalose isomerase (MTI), EC 5.4.99.16
   Trehalose <-> Maltose  (cytosol)
   Genes: WP_044621768.1

23. Arbutin 6-phosphate glucohydrolase (AB6PGH), EC 3.2.1.86
   Arbutin 6-phosphate + H2O -> D-Glucose 6-phosphate + Hydroquinone  (cytosol)
   Genes: WP_044624247.1

24. Acetyl-CoA:acetoacetyl-CoA transferase (ACACCT), EC 2.8.3.8
   Acetoacetate + Acetyl-CoA -> Acetoacetyl-CoA + Acetate  (cytosol)
   Genes: WP_044620915.1 and WP_044620916.1

25. N-acetylmuramate 6-phosphate hydrolase (ACM6PH), EC 4.2.1.126
   N-acetylmuramate 6-phosphate + H2O -> N-Acetyl-D-glucosamine 6-phosphate + D-Lactate  (cytosol)
   Genes: WP_044620472.1

26. N-acetylglucosamine-6-phosphate deacetylase (AGDC), EC 3.5.1.25
   N-Acetyl-D-glucosamine 6-phosphate + H2O -> Acetate + D-Glucosamine 6-phosphate  (cytosol)
   Genes: WP_044622776.1

27. Glucosamine-6-phosphate deaminase (G6PDA), EC 3.5.99.6
   D-Glucosamine 6-phosphate + H2O -> D-Fructose 6-phosphate + Ammonium  (cytosol)
   Genes: WP_044622777.1 or WP_044623163.1

28. D-fructose 6-phosphate phosphatase (F6PP)
   D-Fructose 6-phosphate + H2O -> D-Fructose + Phosphate  (cytosol)
   Genes: WP_044621006.1

29. Hexokinase (D-fructose:ATP) (HEX7), EC 2.7.1.4
   ATP + D-Fructose -> ADP + D-Fructose 6-phosphate + H+  (cytosol)
   Genes: WP_044621034.1 or WP_044621620.1 or WP_044623937.1 or WP_082060453.1

30. Mannitol-1-phosphate 5-dehydrogenase (M1PD), EC 1.1.1.17
   D-Mannitol 1-phosphate + Nicotinamide adenine dinucleotide <-> D-Fructose 6-phosphate + H+ + Nicotinamide adenine dinucleotide - reduced  (cytosol)
   Genes: WP_044620737.1

31. Mannose-6-phosphate isomerase (MAN6PI), EC 5.3.1.8
   D-Mannose 6-phosphate <-> D-Fructose 6-phosphate  (cytosol)
   Genes: WP_044623927.1 or WP_082060426.1 or WP_082060438.1

32. N-Acetylneuraminate lyase (ACNML), EC 4.1.3.3
   N-Acetylneuraminate -> N-Acetyl-D-mannosamine + Pyruvate  (cytosol)

33. 2-dehydro-3-deoxy-6-phosphogalactonate aldolase (DDPGALA), EC 4.1.2.55
   2-Dehydro-3-deoxy-D-galactonate 6-phosphate <-> Glyceraldehyde 3-phosphate + Pyruvate  (cytosol)
   Genes: WP_044620700.1

34. Tagatose-bisphosphate aldolase (TGBPA), EC 4.1.2.40
   D-Tagatose 1,6-biphosphate <-> Dihydroxyacetone phosphate + Glyceraldehyde 3-phosphate  (cytosol)
   Genes: (WP_039462190.1 and WP_044623162.1) or (WP_044620944.1 and WP_044623162.1)

35. Alkaline phosphatase (ALKP), EC 3.1.3.2
   Dihydroxyacetone phosphate + H2O -> Dihydroxyacetone + Phosphate  (cytosol)
   Genes: WP_082060521.1

36. Glycerol-3-phosphate dehydrogenase (NADP) (G3PD2), EC 1.1.1.94
   Glycerol 3-phosphate + Nicotinamide adenine dinucleotide phosphate <-> Dihydroxyacetone phosphate + H+ + Nicotinamide adenine dinucleotide phosphate - reduced  (cytosol)
   Genes: WP_044622337.1

37. Methylisocitrate lyase (MCITL2), EC 4.1.3.30
   Methylisocitrate <-> Pyruvate + Succinate  (cytosol)
   Genes: WP_044621336.1

38. 3-oxoacid CoA-transferase (Succinyl-CoA: 3-methylbutanoate) (OCOAT2r)
   Succinyl-CoA + 3-Methylbutanoic acid <-> Succinate + Isovaleryl-CoA  (cytosol)
   Genes: WP_044621487.1

39. 4-methyl-2-oxopentaoate dehydrogenase (ferredoxin) (VOR1b)
   4-Methyl-2-oxopentanoate + Coenzyme A + Ferredoxin (oxidized form 4:2) <-> CO2 + H+ + Isovaleryl-CoA + Ferredoxin (reduced form 4:2)  (cytosol)

40. Alcohol dehydrogenase (methanol) (ALCD1), EC 1.1.1.244
   Methanol + Nicotinamide adenine dinucleotide <-> Formaldehyde + H+ + Nicotinamide adenine dinucleotide - reduced  (cytosol)
   Genes: WP_044623542.1

41. Alcohol dehydrogenase (glycerol) (ALCD19), EC 1.1.1.72
   D-Glyceraldehyde + H+ + Nicotinamide adenine dinucleotide - reduced <-> Glycerol + Nicotinamide adenine dinucleotide  (cytosol)
   Genes: WP_044621992.1 or WP_044624082.1 or (WP_044620685.1 and WP_044621500.1)

42. Glycerol kinase (GLYK), EC 2.7.1.30
   ATP + Glycerol -> ADP + Glycerol 3-phosphate + H+  (cytosol)
   Genes: WP_044622346.1

43. Glycerol-3-phosphatase (G3PT), EC 3.1.3.21
   Glycerol 3-phosphate + H2O -> Glycerol + Phosphate  (cytosol)
   Genes: WP_044621006.1

44. Alcohol dehydrogenase (butanol) (ALCD4), EC 1.1.1, 1.1.1.-
   Nicotinamide adenine dinucleotide + Butanol <-> Butanal + H+ + Nicotinamide adenine dinucleotide - reduced  (cytosol)
   Genes: WP_044621992.1 or WP_044623542.1

45. Allantoate amidohydrolase (ALLTAMH), EC 3.5.3.9
   Allantoate + 2 H+ + 2 H2O -> CO2 + 2 Ammonium + (-)-Ureidoglycolate  (cytosol)
   Genes: WP_044620502.1 or WP_044621599.1

46. L-fucose isomerase (ARABDI), EC 5.3.1.3
   D Arabinose <-> D-Ribulose  (cytosol)
   Genes: WP_044622528.1

47. Arginine deiminase (ARGDr), EC 3.5.3.6
   L-Arginine + H2O -> L-Citrulline + Ammonium  (cytosol)
   Genes: WP_039456186.1

48. 6-phospho-beta-glucosidase (BGLA1)
   H2O + 6pgg c -> D-Glucose 6-phosphate + D-Glucose  (cytosol)
   Genes: WP_044624247.1

49. Acetyl-CoA:butyrate-CoA transferase (BUTCT), EC 2.8.3.8
   Acetyl-CoA + Butyrate (n-C4:0) -> Acetate + Butanoyl-CoA  (cytosol)
   Genes: WP_044620915.1 and WP_044620916.1

50. Fatty acid oxidation (Butanoyl-CoA ) (FAO4)
   Butanoyl-CoA + Flavin adenine dinucleotide oxidized + H2O + Nicotinamide adenine dinucleotide -> Acetoacetyl-CoA + Flavin adenine dinucleotide reduced + H+ + Nicotinamide adenine dinucleotide - reduced  (cytosol)
   Genes: WP_044622224.1 and WP_044622616.1

51. 3,5-cyclic-nucleotide phosphodiesterase (CDGUNPD)
   H2O + Cyclic diguanosine monophosphate -> H+ + 5-Phosphoguanylyl(3->5)guanosine  (cytosol)
   Genes: WP_039466933.1 or WP_044621740.1 or WP_044622270.1 or WP_044622479.1 or WP_044623268.1 or WP_044623598.1 or WP_044624165.1

52. 2,3-diaminopropionate amonnia lyase (DAPAL), EC 4.3.1.15
   2,3-diaminopropionate + H2O -> 2 Ammonium + Pyruvate  (cytosol)
   Genes: WP_044623726.1

53. Diacetylchitobiose-6-phosphate hydrolase (DC6PH)
   Diacetylchitobiose-6-phosphate + H2O -> N-Acetyl-D-glucosamine + N-Acetyl-D-glucosamine 6-phosphate  (cytosol)

54. 2,4-dihydroxyhept-2-ene-1,7-dioic acid aldolase (DHEDAA), EC 4.1.2.52
   2,4-Dihydroxyhept-2-enedioate -> Pyruvate + Succinic semialdehyde  (cytosol)

55. D(-)-tartrate dehydratase (DTARTD), EC 4.2.1.81
   D-tartrate -> H2O + Oxaloacetate  (cytosol)

56. 2-methylcitrate synthase (MCITS), EC 2.3.3.5
   H2O + Oxaloacetate + Propanoyl-CoA -> 2-Methylcitrate + Coenzyme A + H+  (cytosol)
   Genes: WP_044621335.1

57. 2-methylcitrate dehydratase (MCITD), EC 4.2.1.79
   2-Methylcitrate -> Cis-2-Methylaconitate + H2O  (cytosol)

58. 2-methylisocitrate dehydratase (MICITDr), EC 4.2.1.99
   Cis-2-Methylaconitate + H2O <-> Methylisocitrate  (cytosol)
   Genes: WP_044621334.1 or WP_044622462.1

59. Beta-fructofuranosidase (FFSD), EC 3.2.1.26
   H2O + Sucrose 6-phosphate -> D-Fructose + D-Glucose 6-phosphate  (cytosol)
   Genes: WP_044621618.1

60. Formyl-CoA Transferase (FORCT), EC 2.8.3.16
   Formyl-CoA + Oxalate <-> Formate + Oxalyl-CoA  (cytosol)
   Genes: WP_044620807.1

61. Fructose-1-phosphate kinase (FRUK), EC 2.7.1.56
   ATP + D-Fructose 1-phosphate -> ADP + D-Fructose 1,6-bisphosphate + H+  (cytosol)
   Genes: WP_044623492.1

62. Glycerol-2-phosphate phosphatase (G2PP), EC 3.1.3.19
   Glycerol 2-phosphate + H2O -> Glycerol + Phosphate  (cytosol)
   Genes: WP_044624101.1

63. Galactonate dehydratase (GALCTND), EC 4.2.1.6
   D-Galactonate -> 2-Dehydro-3-deoxy-D-galactonate + H2O  (cytosol)
   Genes: WP_044620698.1 or WP_044620700.1

64. 2-dehydro-3-deoxygalactonokinase (DDGALK), EC 2.7.1.58
   2-Dehydro-3-deoxy-D-galactonate + ATP -> 2-Dehydro-3-deoxy-D-galactonate 6-phosphate + ADP + H+  (cytosol)
   Genes: WP_044620699.1

65. Aldose-1-epimerase (GALM2pp), EC 5.1.3.3
   Beta D-Galactose -> D-Galactose  (periplasm)
   Genes: WP_044622750.1 or WP_044623595.1

66. A-galactosidase (melibiose) (GALS3), EC 3.2.1.22
   H2O + Melibiose -> D-Galactose + D-Glucose  (cytosol)
   Genes: WP_044621535.1 or WP_044623560.1

67. Galactokinase (GALKr), EC 2.7.1.6
   ATP + D-Galactose <-> ADP + Alpha-D-Galactose 1-phosphate + H+  (cytosol)
   Genes: WP_039461624.1

68. Galactitol-1-phosphate dehydrogenase (GLTPD), EC 1.1.1.251, 1.1.1.
   Galactitol 1-phosphate + Nicotinamide adenine dinucleotide <-> H+ + Nicotinamide adenine dinucleotide - reduced + D-Tagatose 6-phosphate  (cytosol)

69. Phosphofructokinase (PFK_2), EC 2.7.1.56
   ATP + D-Tagatose 6-phosphate -> ADP + H+ + D-Tagatose 1,6-biphosphate  (cytosol)
   Genes: WP_039458612.1 or WP_044623492.1 or (WP_044620944.1 and WP_044623162.1)

70. Gluconokinase (GNK), EC 2.7.1.12
   ATP + D-Gluconate -> 6-Phospho-D-gluconate + ADP + H+  (cytosol)
   Genes: WP_044621645.1

71. Glucuronate isomerase (D-glucuronate) (GUI1), EC 5.3.1.12
   D-Glucuronate <-> D-Fructuronate  (cytosol)
   Genes: WP_044621320.1 or WP_044621695.1

72. Mannonate oxidoreductase (MANAO), EC 1.1.1.57
   D-Mannonate + Nicotinamide adenine dinucleotide <-> D-Fructuronate + H+ + Nicotinamide adenine dinucleotide - reduced  (cytosol)
   Genes: WP_044621319.1

73. Glucuronate isomerase (D-galacturonate) (GUI2), EC 5.3.1.12
   D-Galacturonate <-> D-Tagaturonate  (cytosol)
   Genes: WP_044621320.1 or WP_044621695.1

74. Hydroxypyruvate isomerase (HPYRI), EC 5.3.1.22
   Hydroxypyruvate <-> 2-Hydroxy-3-oxopropanoate  (cytosol)
   Genes: WP_044621287.1 or WP_044621613.1

75. Tartronate semialdehyde reductase (TRSARr), EC 1.1.1.60
   2-Hydroxy-3-oxopropanoate + H+ + Nicotinamide adenine dinucleotide - reduced <-> (R)-Glycerate + Nicotinamide adenine dinucleotide  (cytosol)
   Genes: WP_044621284.1 or WP_044621612.1 or WP_044621669.1

76. Hydroxypyruvate reductase (NADH) (HPYRRx), EC 1.1.1.81
   H+ + Hydroxypyruvate + Nicotinamide adenine dinucleotide - reduced -> (R)-Glycerate + Nicotinamide adenine dinucleotide  (cytosol)
   Genes: WP_044622096.1 or WP_044624297.1

77. Hydroxypyruvate reductase (NADPH) (HPYRRy), EC 1.1.1.81
   H+ + Hydroxypyruvate + Nicotinamide adenine dinucleotide phosphate - reduced -> (R)-Glycerate + Nicotinamide adenine dinucleotide phosphate  (cytosol)
   Genes: WP_044622096.1

78. Acetyl-CoA:hexanoate-CoA transferase (HXCT), EC 2.8.3.8
   Acetyl-CoA + Hexanoate (n-C6:0) -> Acetate + Hexanoyl-CoA (n-C6:0CoA)  (cytosol)
   Genes: WP_044620915.1 and WP_044620916.1

79. Ketoinositol reductase (INOSR)
   Myo-Inositol + Nicotinamide adenine dinucleotide phosphate <-> H+ + Nicotinamide adenine dinucleotide phosphate - reduced + 2-Inosose  (cytosol)
   Genes: WP_039461755.1

80. B-galactosidase (LACZ), EC 3.2.1.23
   H2O + Lactose -> D-Galactose + D-Glucose  (cytosol)
   Genes: WP_044620556.1 or WP_044620704.1 or WP_044623573.1 or WP_052829559.1

81. B-galactosidase (LACZpp), EC 3.2.1.23
   H2O + Lactose -> D-Galactose + D-Glucose  (periplasm)
   Genes: WP_044620617.1 or WP_052829559.1

82. Lactaldehyde dehydrogenase (LCADi), EC 1.2.1.22
   H2O + L-Lactaldehyde + Nicotinamide adenine dinucleotide -> 2 H+ + L-Lactate + Nicotinamide adenine dinucleotide - reduced  (cytosol)
   Genes: WP_044622835.1

83. Lacaldehyde reductase (S-propane-1,2-diol forming) (LCARS), EC 1.1.1.77
   H+ + L-Lactaldehyde + Nicotinamide adenine dinucleotide - reduced <-> (S)-Propane-1,2-diol + Nicotinamide adenine dinucleotide  (cytosol)
   Genes: WP_044622922.1 or WP_044623542.1

84. 2-O-alpha-mannosyl-6-phosphate-D-glycerate hydrolase (MANPGH), EC 3.2.1.170
   H2O + 2(alpha-D-Mannosyl-6-phosphate)-D-glycerate -> (R)-Glycerate + D-Mannose 6-phosphate  (cytosol)
   Genes: WP_044620923.1

85. Mannose 6-phosphate phosphatase (MN6PP)
   H2O + D-Mannose 6-phosphate -> D-Mannose + Phosphate  (cytosol)
   Genes: WP_044621006.1

86. Hexokinase (D-mannose:ATP) (HEX4), EC 2.7.1.7
   ATP + D-Mannose -> ADP + H+ + D-Mannose 6-phosphate  (cytosol)
   Genes: WP_082060453.1

87. Phosphomannomutase (PMANM), EC 5.4.2.8
   D-Mannose 1-phosphate <-> D-Mannose 6-phosphate  (cytosol)
   Genes: WP_044620761.1 or WP_044624244.1 or WP_044624586.1

88. D-mannonate hydrolyase (MNNH), EC 4.2.1.8
   D-Mannonate -> 2-Dehydro-3-deoxy-D-gluconate + H2O  (cytosol)
   Genes: WP_044621315.1

89. 2-dehydro-3-deoxygluconokinase (DDGLK), EC 2.7.1.45
   2-Dehydro-3-deoxy-D-gluconate + ATP -> 2-Dehydro-3-deoxy-D-gluconate 6-phosphate + ADP + H+  (cytosol)
   Genes: WP_044621714.1

90. 2-Oxobutanoate formate lyase (OBTFL), EC 2.3.1.54
   2-Oxobutanoate + Coenzyme A -> Formate + Propanoyl-CoA  (cytosol)
   Genes: WP_039463557.1 or WP_039467110.1 or (WP_039463557.1 and WP_039463560.1) or (WP_039463557.1 and WP_039463560.1 and WP_039467110.1)

91. Phosphate acetyltransferase (PTA2), EC 2.3.1.8
   Phosphate + Propanoyl-CoA -> Coenzyme A + Propanoyl phosphate  (cytosol)
   Genes: WP_039463707.1

92. Propionate kinase (PPAKr), EC 2.7.2.15
   ADP + Propanoyl phosphate <-> ATP + Propionate (n-C3:0)  (cytosol)

93. Acetate-CoA ligase (ADP-forming) (ACCOAL), EC 6.2.1.13
   ATP + Coenzyme A + Propionate (n-C3:0) -> ADP + Phosphate + Propanoyl-CoA  (cytosol)
   Genes: WP_044622074.1

94. Phosphoglycolate phosphatase (PGLYCP), EC 3.1.3.18
   2-Phosphoglycolate + H2O -> Glycolate + Phosphate  (cytosol)
   Genes: WP_044621525.1 or WP_044622151.1 or WP_044622372.1

95. Glycolate oxidase (GLYCTO2)
   Glycolate + Ubiquinone-8 -> Glyoxylate + Ubiquinol-8  (cytosol)
   Genes: WP_044620864.1

96. Glycolate oxidase (GLYCTO3)
   Glycolate + Menaquinone 8 -> Glyoxylate + Menaquinol 8  (cytosol)
   Genes: WP_044620864.1

97. Glycolate oxidase (GLYCTO4)
   2-Demethylmenaquinone 8 + Glycolate -> 2-Demethylmenaquinol 8 + Glyoxylate  (cytosol)
   Genes: WP_044620864.1

98. Phosphopentomutase (PPM), EC 5.4.2, 5.4.2.2, 5.4.2.7
   Alpha-D-Ribose 1-phosphate <-> Alpha-D-Ribose 5-phosphate  (cytosol)
   Genes: WP_039469523.1 or WP_044620761.1 or WP_044622742.1 or WP_044624244.1

99. Ribose 5-phosphate phosphatase (R5PP)
   H2O + Alpha-D-Ribose 5-phosphate -> Phosphate + D-Ribose  (cytosol)
   Genes: WP_044621006.1

100. Ribokinase (RBK), EC 2.7.1.15
   ATP + D-Ribose -> ADP + H+ + Alpha-D-Ribose 5-phosphate  (cytosol)
   Genes: WP_044621961.1

101. Phosphopentomutase 2 (deoxyribose) (PPM2), EC 5.4.2.7
   2-Deoxy-D-ribose 1-phosphate <-> 2-Deoxy-D-ribose 5-phosphate  (cytosol)
   Genes: WP_039469523.1

102. Deoxyribose-phosphate aldolase (DRPA), EC 4.1.2.4
   2-Deoxy-D-ribose 5-phosphate -> Acetaldehyde + Glyceraldehyde 3-phosphate  (cytosol)
   Genes: WP_044624159.1

103. Sucrose hydrolyzing enzyme (SUCR), EC 3.2.1.48
   H2O + Sucrose -> D-Fructose + D-Glucose  (cytosol)
   Genes: WP_044621618.1 or WP_044621839.1

104. Trehalose-6-phosphate hydrolase (TRE6PH), EC 3.2.1.93
   H2O + Alpha,alpha'-Trehalose 6-phosphate -> D-Glucose 6-phosphate + D-Glucose  (cytosol)
   Genes: WP_044621839.1 or WP_044624555.1

105. UDP-N-acetyl-D-galactosamine pyrophosphohydrolase (periplasm) (UACGALPpp), EC 3.6.1.45
   H2O + UDP-N-acetyl-D-galactosamine -> N-Acetyl-D-galactosamine 1-phosphate + 2 H+ + UMP  (periplasm)
   Genes: WP_044622651.1

106. UDP-N-acetyl-D-glucosamine pyrophosphohydrolase (periplasm) (UACGAMPpp), EC 3.6.1.45
   H2O + UDP-N-acetyl-D-glucosamine -> N-Acetyl-D-glucosamine 1-phosphate + 2 H+ + UMP  (periplasm)
   Genes: WP_044622651.1

107. UDPgalactose pyrophosphohydrolase (UDPGALPpp), EC 3.6.1.45
   H2O + UDPgalactose -> Alpha-D-Galactose 1-phosphate + 2 H+ + UMP  (periplasm)
   Genes: WP_044622651.1

108. UDPglucose pyrophosphohydrolase (UDPGPpp), EC 3.6.1.9
   H2O + UDPglucose -> D-Glucose 1-phosphate + 2 H+ + UMP  (periplasm)
   Genes: WP_044622651.1

109. UDP-D-glucuronate pyrophosphohydrolase (periplasm) (UGLCURPpp)
   H2O + UDP-D-glucuronate -> D-Glucuronate 1-phosphate + 2 H+ + UMP  (periplasm)
   Genes: WP_044622651.1

110. Xylose isomerase (XYLI1), EC 5.3.1.5
   D-Xylose <-> D-Xylulose  (cytosol)

111. Xylulokinase (XYLK), EC 2.7.1.17
   ATP + D-Xylulose -> ADP + H+ + D-Xylulose 5-phosphate  (cytosol)

Genes: WP_039464668.1, WP_044624247.1, WP_044620915.1, WP_044620916.1, WP_044622074.1, WP_044620472.1, WP_044622776.1, WP_044623542.1, WP_044621992.1, WP_044624082.1, WP_044620685.1, WP_044621500.1, WP_082060521.1, WP_044620502.1, WP_044621599.1, WP_044621237.1, WP_044622528.1, WP_039456186.1, WP_039466933.1, WP_044621740.1, WP_044622270.1, WP_044622479.1, WP_044623268.1, WP_044623598.1, WP_044624165.1, WP_044623726.1, WP_044620699.1, WP_044621714.1, WP_044620700.1, WP_044624159.1, WP_044621006.1, WP_044622224.1, WP_044622616.1, WP_044621618.1, WP_044620807.1, WP_044623492.1, WP_044624101.1, WP_044622337.1, WP_044622777.1, WP_044623163.1, WP_044620698.1, WP_039461624.1, WP_044622750.1, WP_044623595.1, WP_044621535.1, WP_044623560.1, WP_044620864.1, WP_044622346.1, WP_044621645.1, WP_044621320.1, WP_044621695.1, WP_082060453.1, WP_044621034.1, WP_044621620.1, WP_044623937.1, WP_044621109.1, WP_044621287.1, WP_044621613.1, WP_044622096.1, WP_044624297.1, WP_039461755.1, WP_044620556.1, WP_044620704.1, WP_044623573.1, WP_052829559.1, WP_044620617.1, WP_044622835.1, WP_044622922.1, WP_044620737.1, WP_044623927.1, WP_082060426.1, WP_082060438.1, WP_044621319.1, WP_044620923.1, WP_044621336.1, WP_044621335.1, WP_044621334.1, WP_044622462.1, WP_044621839.1, WP_044624520.1, WP_044621238.1, WP_044621315.1, WP_044621768.1, WP_039463557.1, WP_039467110.1, WP_039463560.1, WP_044621487.1, WP_044621759.1, WP_039458612.1, WP_044620944.1, WP_044623162.1, WP_044621525.1, WP_044622151.1, WP_044622372.1, WP_044621725.1, WP_044622783.1, WP_044623206.1, WP_044624244.1, WP_044620761.1, WP_044624586.1, WP_039469523.1, WP_044622742.1, WP_039463707.1, WP_044621961.1, WP_039462190.1, WP_044624555.1, WP_044621284.1, WP_044621612.1, WP_044621669.1, WP_044622651.1, WP_044621108.1, WP_044623596.1, WP_082060446.1, WP_039461627.1